One subsystem of AGORA2 Raoultella planticola ATCC 33531, a genome-scale metabolic model of Raoultella planticola ATCC 33531, version 2.01: 7 reactions and 11 genes.

reaction | equation | compartment | EC | gene rule | PMID
Sulfate adenyltransferase | ATP + GTP + H2O + sulfate → 5-adenylyl sulfate(2-) + GDP + phosphate + Diphosphate | cytosol | 2.7.7.4 | g.242501.CDS.1041 and g.242501.CDS.1351 | -
sulfite reductase (NADPH2) | 3 H2O + Hydrogen sulfide + 3 NADP+ ⇌ 5 H+ + 3 NADPH + Sulfite | cytosol | 1.8.2.2 | g.242501.CDS.983 and g.242501.CDS.1073 | -
Thiosulfate Sulfurtransferase | hydrogen cyanide + thiosulfate(2-) ⇌ H+ + Sulfite + thiocyanate | cytosol | 2.8.1.1 | g.242501.CDS.1095 | -
Taurine dioxygenase | 2-Oxoglutarate + O2 + Taurine → Aminoacetaldehyde + CO2 + H+ + Sulfite + Succinate | cytosol | 1.14.11.17 | g.242501.CDS.4948 | -
FMN-dependent monooxygenase taurine | Reduced FMN + O2 + Taurine → Aminoacetaldehyde + FMN + H2O + H+ + Sulfite | cytosol | - | g.242501.CDS.1788 or g.242501.CDS.3408 or g.242501.CDS.4891 | -
AMP,sulfite:thioredoxin-disulfide oxidoreductase(adenosine-5-phosphosulfate-forming) | H2O + Phosphoadenosine phosphosulfate + Reduced thioredoxin → AMP + 2 H+ + phosphate + Sulfite + Oxidized thioredoxin | cytosol | 1.8.4.10 | g.242501.CDS.1496 and unknown gene | -
Thioredoxin reductase (EC 1.8.1.9) | H+ + NADPH + Oxidized thioredoxin ⇌ NADP+ + Reduced thioredoxin | cytosol | 1.8.1.9 | g.242501.CDS.4171 | -

Genes: g.242501.CDS.1496, g.242501.CDS.1041, g.242501.CDS.1351, g.242501.CDS.983, g.242501.CDS.1073, g.242501.CDS.4948, g.242501.CDS.1788, g.242501.CDS.3408, g.242501.CDS.4891, g.242501.CDS.1095, g.242501.CDS.4171

Subsystem: Sulfur metabolism